Cobalamine/B12 biosynthesis in Candidatus Competibacteraceae bacterium

Genome GCA_016699715.1 (Gammaproteobacteria); 19 of 24 orthologous groups present.

- CysG, Uroporphyrinogen-III C-methyltransferase (COG0007; EC 2.1.1.107): IPM89_05810 (QQS55321.1, 260 aa)
- CobF, Precorrin-2 methylase (COG2243; EC 2.1.1.130): IPM89_11485 (QQS53495.1, 259 aa)
- CobJ, Precorrin-3B methylase (COG1010; EC 2.1.1.131): IPM89_11500 (QQS53498.1, 314 aa)
- CobM, Precorrin-4 methylase (COG2875; EC 2.1.1.133;EC 2.1.1.271): IPM89_11460 (QQS53490.1, 268 aa)
- CobL, Precorrin-6B methylase 1 (COG2241; EC 2.1.1.132): IPM89_11480 (QQS53494.1, 426 aa)
- CobL, Precorrin-6B methylase 2 (COG2242; EC 2.1.1.132): IPM89_11480 (QQS53494.1, 426 aa)
- CobH, Precorrin-8X methylmutase CbiC/CobH (COG2082; EC 5.4.99.61): IPM89_11470 (QQS53492.1, 223 aa)
- CobB, Cobyrinic acid a,c-diamide synthase (COG1797; EC 6.3.5.9;EC6.3.5.11): IPM89_11440 (QQS53486.1, 431 aa)
- BtuR, ATP:corrinoid adenosyltransferase (COG2109; EC 2.5.1.17): IPM89_11445 (QQS53487.1, 203 aa)
- PduO, Cob(II)alamin adenosyltransferase (COG2096; EC 2.5.1.17): IPM89_06405 (QQS55426.1, 183 aa)
- CobQ, Cobyric acid synthase (COG1492; EC 6.3.5.10): IPM89_11450 (QQS53488.1, 505 aa)
- CbiB, Cobalamin biosynthesis protein CobD/CbiB (COG1270; EC 6.3.1.10): IPM89_13965 (QQS53925.1, 322 aa)
- CobU, Adenosyl cobinamide kinase/adenosyl cobinamide phosphate guanylyltransferase (COG2087; EC 2.7.7.62;EC 2.7.1.156): IPM89_05500 (QQS55264.1, 172 aa)
- CobS, Cobalamin synthase CobS (adenosylcobinamide-GDP ribazoletransferase) (COG0368; EC 2.7.8.26): IPM89_05485 (QQS55261.1, 248 aa)
- SirB, Sirohydrochlorin ferrochelatase (COG2138; EC 4.99.1.3): IPM89_11465 (QQS53491.1, 307 aa)
- CbiG, Cobalt-precorrin 5A hydrolase (COG2073; EC 3.7.1.12): IPM89_11490 (QQS53496.1, 251 aa), IPM89_11495 (QQS53497.1, 143 aa)
- CbiD, Cobalt-precorrin-5B methyltransferase (COG1903; EC 2.1.1.195): IPM89_11475 (QQS53493.1, 395 aa)
- CobT, NaMN:DMB phosphoribosyltransferase (COG2038; EC 2.4.2.21): IPM89_05495 (QQS55263.1, 347 aa)
- CbiZ, Adenosylcobinamide hydrolase (COG1865; EC 3.5.1.90): IPM89_13960 (QQS53924.1, 384 aa)
Not found in this genome: CobK (COG2099), CobN (COG1429), CobT2 (COG4547), CobY (COG2266), CbiK (COG4822)
